Organism: Allium sativum
Source: MapMan bin assignment (PLAZA 5.0)

Genes assigned to this bin (1):
- Asa7G02745

MapMan bin: RNA processing > mRNA silencing > miRNA pathway > DCL1-HYL1 miRNA biogenesis complex > component TOUGH
Identifier: 16.9.2.1.4
Parent bin: RNA processing > mRNA silencing > miRNA pathway > DCL1-HYL1 miRNA biogenesis complex
